A KEGG organism pathway
Organism: Candida tropicalis (Eukaryotes > Fungi > Ascomycetes > Pichiomycetes)
The steps and any description are KEGG's general ones. This genome's genes are matched to them by orthology.

## Genes
- CTRG_04960: conserved hypothetical protein [K03217]
- CTRG_00971: signal recognition particle 54 kDa protein [K03106; EC 3.6.5.4]
- CTRG_05573: protein transport protein SEC61 alpha subunit [K10956]
- CTRG_04554: conserved hypothetical protein [K10956]
- CTRG_05689: protein transport protein SEC61 gamma subunit [K07342]
- CTRG_04794: conserved hypothetical protein [K12275]
- CTRG_00372: hypothetical protein [K09540]
- CTRG_01299: heat shock 70 kDa protein C precursor [K09490; EC 5.6.1.10]
- CTRG_00310: predicted protein [K03104]
- CTRG_02800: conserved hypothetical protein [K03108]
- CTRG_05632: conserved hypothetical protein [K03107]
- CTRG_00926: signal recognition particle SEC65 subunit [K03105]
- CTRG_06071: conserved hypothetical protein [K13431]
- CTRG_02664: hypothetical protein [K12272]
- CTRG_04676: hypothetical protein [K01551; EC 7.3.2.7, 7.3.-.-]
- CTRG_03206: conserved hypothetical protein [K23387]
- CTRG_01357: conserved hypothetical protein [K16365]
- CTRG_01081: conserved hypothetical protein [K22384]
- CTRG_03384: conserved hypothetical protein [K22386]
- CTRG_04601: conserved hypothetical protein [K27164]
- CTRG_05914: inorganic phosphate transporter PHO88 [K27165]
- CTRG_03580: conserved hypothetical protein [K12948; EC 3.4.-.-]
- CTRG_00986: signal sequence processing protein SEC11 [K13280; EC 3.4.21.89]
- CTRG_04573: mitochondrial inner membrane protease subunit 1 [K09647; EC 3.4.21.-]
- CTRG_05348: mitochondrial inner membrane protease subunit 2 [K09648; EC 3.4.21.-]

Name of this pathway: Protein export - Candida tropicalis
KEGG pathway ctp03060
Class: Genetic Information Processing > Folding, sorting and degradation
